Carbohydrate-active enzymes of one genome, by CAZy family (locus or protein name [GenBank protein]).
Glycoside Hydrolases (GH) in 1 proteins; GlycosylTransferases (GT) in 1 proteins; Polysaccharide Lyases (PL) in 1 proteins; Auxiliary Activitys (AA) in 1 proteins; Carbohydrate-Binding Modules (CBM) in 5 proteins

GH18 (1): chitinase (Hear105) [ABY47796.1]
GT8 (1): Hear40 (p13) [ABY47731.1]
PL23 (1): HaGV_gp150 [YP_001649132.1]
AA10 (1): Hear109 (gp37) [ABY47800.1]
CBM14 (5): Hear10 [ABY47701.1]; Hear19 [ABY47710.1]; Hear85 [ABY47776.1]; Hear106 [ABY47797.1]; Hear107 [ABY47798.1]

This is Helicoverpa armigera granulovirus.